A KEGG organism pathway
Organism: Pseudomonas asturiensis (Prokaryotes > Bacteria > other Gammaproteobacteria > Pseudomonas)
The steps and any description are KEGG's general ones. This genome's genes are matched to them by orthology.

Reactions:
p-Tolualdehyde => Toluate. p-Tolualdehyde + NADP+ + H2O <=> Toluate + NADPH + H+ (R05289, EC 1.2.1.28). Catalysed by benzaldehyde dehydrogenase (NAD): N015_13580.
2-Methylbenzaldehyde => o-Toluate. 2-Methylbenzaldehyde + NADP+ + H2O <=> o-Toluate + NADPH + H+ (R05663, EC 1.2.1.28). Catalysed by benzaldehyde dehydrogenase (NAD): N015_13580.
3-Methylbenzaldehyde => m-Methylbenzoate. 3-Methylbenzaldehyde + NADP+ + H2O <=> m-Methylbenzoate + NADPH + H+ (R05664, EC 1.2.1.28). Catalysed by benzaldehyde dehydrogenase (NAD): N015_13580.

The pathway described above: Xylene degradation - Pseudomonas asturiensis
KEGG pathway past00622
Class: Metabolism > Xenobiotics biodegradation and metabolism
